4 hydroxyphenylacetate catabolism in Domibacillus tundrae PAMC 80007
Subsystem of EMBL GEMs Domibacillus tundrae PAMC 80007, a genome-scale metabolic model of Domibacillus tundrae PAMC 80007. It holds 7 reactions and 3 genes.
The model file names no subsystems; reactions are grouped by the subsystem or pathway that their identifiers have in BiGG, VMH, KEGG or MetaCyc, so a group may be only a fragment of its pathway.

- FADH2 + O2 + 4-Hydroxyphenylacetate => FAD + H2O + 3-4-Dihydroxyphenylacetate in the cytosol. 4 hydroxyphenylacetate 3 monooxygenase FADH2 (EC 1.14.14.9), encoded by WP_046180108.1.
- O2 + 3-4-Dihydroxyphenylacetate => H+ + 2-Hydroxy-5-carboxymethylmuconate-Semialdehyde in the cytosol. 3 4 dihydroxyphenylacetate 2 3 dioxygenase (EC 1.13.11.15), no gene assigned.
- H2O + NAD+ + 2-Hydroxy-5-carboxymethylmuconate-Semialdehyde => 2 H+ + NADH + 5-Carboxymethyl-2-hydroxymuconate in the cytosol. 4 carboxy 2 hydroxymuconate 6 semialdehyde dehydrogenase (EC 1.2.1.60), no gene assigned.
- H+ + NADH + O2 + 4-Hydroxyphenylacetate => H2O + NAD+ + 3-4-Dihydroxyphenylacetate in the cytosol. 4 hydroxyphenylacetate 3 monooxygenase nadh (EC 1.14.14.9), encoded by WP_046180108.1 or WP_046180119.1 or (WP_046180108.1 and WP_046180119.1).
- H+ + 5-Carboxy-2-oxohept-3-enedioate => CO2 + 2-Hydroxyhepta-2-4-dienedioate in the cytosol. 5 carboxy 2 oxohept 3 enedioate decarboxylation, encoded by WP_046179956.1.
- H2O + 2-Hydroxyhepta-2-4-dienedioate => 4-Hydroxy-2-ketopimelate in the cytosol. 2hh24dd hydratase, no gene assigned.
- 4-Hydroxy-2-ketopimelate => Pyruvate + Succinic semialdehyde in the cytosol. 4h2kpi Lyase (EC 4.1.2.52), no gene assigned.

Genes: WP_046180108.1, WP_046180119.1, WP_046179956.1